# Predicted complex AGRP-CRIP1-MAMDC2-TK1
Organism: Homo sapiens
Complex Portal accession: CPX-24940

Components:
1. AGRP (Agouti-related protein, UniProt O00253)
2. TK1 (Thymidine kinase, cytosolic, UniProt P04183)
3. CRIP1 (Cysteine-rich protein 1, UniProt P50238)
4. MAMDC2 (MAM domain-containing protein 2, UniProt Q7Z304)

hu.MAP: huMAP3_14045.1
Evidence: machine learning method evidence used in automatic assertion (ECO:0008004)